# ELOA
Organism: Homo sapiens
Evidence: text mining, prediction, high-throughput screens or automatic expansion of pathway diagrams; not curated as such by hand
Identifier: Q14241
Protein name: Elongin-A

Text-mined or predicted regulation:
1. ATM (Serine-protein kinase ATM) acts on ELOA [NetworKIN; PMID 17570479]
2. PRKDC (DNA-dependent protein kinase catalytic subunit) acts on ELOA [NetworKIN; PMID 17570479]
3. E2F4 (Transcription factor E2F4) regulates transcription of ELOA [PAZAR, DoRothEA confidence D; PMID 21247883]
4. Transcription factors without a cited paper, each regulates transcription of ELOA: CEBPA, CTCF, ETS1, FOS, FOXA1, GATA3, TFAP2C [PAZAR, DoRothEA confidence D]; TERF2 [ReMap, DoRothEA confidence D]